Phospholipid metabolism in Glossina pallidipes

Class: Lipid metabolism. Proteins placed by automatic annotation (unreviewed entries).

Other members. Genes: GPAI047280 (A0A1B0AIX0)
